Heparan sulfate biosynthesis in Acanthocheilonema viteae

Class: Glycan metabolism. Proteins placed by automatic annotation (unreviewed entries).

Member: protein xylosyltransferase (EC 2.4.2.26). Genes: NAV_LOCUS8533 (A0A498SPN7)
  L-seryl-[protein] + UDP-alpha-D-xylose = 3-O-(beta-D-xylosyl)-L-seryl-[protein] + UDP + H(+) [RHEA:50192]
Other members. Genes: NAV_LOCUS5363 (A0A498SP40)
